# Proteiniclasticum sp. QWL-01

Carbohydrate-active enzymes of this genome, by CAZy family (locus or protein name [GenBank protein]).
Taxonomy ID: 3036945
Lineage: cellular organisms; Bacteria; Bacillati; Bacillota; Clostridia; Eubacteriales; Clostridiaceae; Anaerococcoides
Glycoside Hydrolases (GH) in 13 proteins; GlycosylTransferases (GT) in 24 proteins; Carbohydrate Esterases (CE) in 6 proteins; Carbohydrate-Binding Modules (CBM) in 3 proteins

GH13 (5): P6M73_02910 [WFF73418.1]; P6M73_00940 [WFF73064.1]; P6M73_09690 [WFF71586.1]; P6M73_01110 [WFF73095.1]; P6M73_16320 [WFF72811.1]
GH18 (1): P6M73_11200 [WFF71865.1]
GH23 (1): P6M73_11735 [WFF71967.1]
GH73 (1): P6M73_11515 [WFF71926.1]
GH77 (1): P6M73_00895 (MalQ) [WFF74506.1]
GH133 (1): P6M73_10575 [WFF71755.1]
GT2 (4): P6M73_08635 [WFF74501.1]; P6M73_11610 [WFF71945.1]; P6M73_06230 [WFF74044.1]; P6M73_08480 [WFF74473.1]
GT4 (8): P6M73_08135 [WFF74407.1]; P6M73_14440 [WFF72459.1]; P6M73_11495 [WFF71922.1]; P6M73_12940 [WFF72182.1]; P6M73_11475 [WFF71918.1]; P6M73_08115 [WFF74403.1]; P6M73_09310 [WFF71512.1]; P6M73_07860 [WFF74354.1]
GT5 (1): P6M73_09700 (GlgA) [WFF71588.1]
GT28 (2): P6M73_10185 [WFF71679.1]; P6M73_06320 [WFF74062.1]
GT35 (2): P6M73_09695 [WFF71587.1]; P6M73_00900 [WFF73056.1]
GT51 (1): P6M73_06855 [WFF74161.1]
GT119 (3): P6M73_03965 [WFF73615.1]; P6M73_07080 [WFF74203.1]; P6M73_09775 [WFF71602.1]
GT121 (1): P6M73_11805 [WFF71980.1]
GT133 (1): P6M73_11500 [WFF71923.1]
GTnc (1): P6M73_08155 [WFF74411.1]
CE4 (5): P6M73_15120 [WFF72583.1]; P6M73_08085 [WFF74398.1]; P6M73_01375 [WFF73146.1]; P6M73_02085 (fragment) [WFF73261.1]; P6M73_02090 (fragment) [WFF73262.1]
CE9 (1): P6M73_06490 (NagA) [WFF74092.1]
CBM34+GH13 (1): P6M73_00935 [WFF73063.1]
CBM48+GH13 (2): P6M73_12320 (PulA) [WFF72081.1]; P6M73_09715 (GlgB) [WFF71591.1]